One subsystem of EMBL GEMs Pseudomonas citronellolis SJTE 3, a genome-scale metabolic model of Pseudomonas citronellolis SJTE 3: 8 reactions and 2 genes.
The model file names no subsystems; reactions are grouped by the subsystem or pathway that their identifiers have in BiGG, VMH, KEGG or MetaCyc, so a group may be only a fragment of its pathway.

1. FMN dependent monooxygenase  ethanesulfonate
   O2 + Ethanesulfonate + Flavin mononucleotide reduced => Acetaldehyde + FMN + H+ + H2O + Sulfite  (cytosol)
   Genes: WP_064583543.1

2. Sulfite reductase  NADPH2, EC 1.8.1.2
   4 H+ + 3 NADPH + Sulfite => 3 H2O + Hydrogen sulfide + 3 NADP+  (cytosol)
   Genes: PcP3B5_RS26630

3. FmnRD dependent monooxygenase  methanesulfonate
   Methanesulfonate + O2 + Flavin mononucleotide reduced => Formaldehyde + FMN + H+ + H2O + Sulfite  (cytosol)
   Genes: WP_064583543.1

4. FMN dependent monooxygenase  butanesulfonate
   O2 + Butanesulfonate + Flavin mononucleotide reduced => Butanal + FMN + H+ + H2O + Sulfite  (cytosol)
   Genes: WP_064583543.1

5. FMN dependent monooxygenase  hexanesulfonate
   O2 + Flavin mononucleotide reduced + Hexanesulfonate => FMN + H+ + H2O + Sulfite + Hexanal  (cytosol)
   Genes: WP_064583543.1

6. FMN dependent monooxygenase  taurine
   O2 + Taurine + Flavin mononucleotide reduced => FMN + H+ + H2O + Sulfite + Aminoacetaldehyde  (cytosol)
   Genes: WP_064583543.1

7. FMN dependent monooxygenase  sulfoacetate
   O2 + Flavin mononucleotide reduced + Sulfoacetate => FMN + Glyoxylate + H+ + H2O + Sulfite  (cytosol)
   Genes: WP_064583543.1

8. FMN dependent monooxygenase  isethionate
   O2 + Flavin mononucleotide reduced + Isethionate => FMN + Glycolaldehyde + H+ + H2O + Sulfite  (cytosol)
   Genes: WP_064583543.1

Subsystem: Phosphate and sulfur